Carbohydrate metabolism > nucleotide sugar biosynthesis > GDP-D-mannose biosynthesis > GDP-D-mannose pyrophosphohydrolase (NUDT9)
Olea europaea, MapMan bin assignment (PLAZA 5.0)

Identifier: 3.13.1.3
Parent bin: Carbohydrate metabolism > nucleotide sugar biosynthesis > GDP-D-mannose biosynthesis

Genes assigned to this bin (1):
- Oeu040277.1
